L-homocysteine biosynthesis in Marinobacter excellens LAMA 842

Class: Amino-acid biosynthesis. Proteins placed by automatic annotation (unreviewed entries).

Sub-pathway: L-homocysteine from S-adenosyl-L-homocysteine
Step 1 of 1: adenosylhomocysteinase (EC 3.13.2.1). Genes: ahcY (J122_2610, A0A137S8L1)
  S-adenosyl-L-homocysteine + H2O = L-homocysteine + adenosine [RHEA:21708]
